S-adenosyl-L-methionine cycle I

Organism: Streptococcus pneumoniae TIGR4
Source: SPNE170187Cyc 17.0 (computationally predicted pathway/genome database)

Identifier: PWY-6151
Synonyms: SAM cycle; activated methyl cycle; AMC
Pathway class: S-adenosyl-L-methionine cycle
Sub-pathways: S-adenosyl-L-methionine biosynthesis
Evidence: computational

Reaction steps:
[S-adenosyl-L-methionine biosynthesis]
1. ATP + L-methionine + H2O => phosphate + diphosphate + S-adenosyl-L-methionine (EC 2.5.1.6; S-ADENMETSYN-RXN)
   enzyme: S-adenosylmethionine synthetase, encoded by SP_0762; located in cytoplasm
2. S-adenosyl-L-methionine + a demethylated methyl acceptor => S-adenosyl-L-homocysteine + a methylated methyl acceptor (EC 2.1.1; RXN-7605)
   no enzyme is linked to this step in the database
3. S-adenosyl-L-homocysteine + H2O => S-ribosyl-L-homocysteine + adenine (EC 3.2.2.9; ADENOSYLHOMOCYSTEINE-NUCLEOSIDASE-RXN)
   enzyme: 5'-methylthioadenosine/S-adenosylhomocysteine nucleosidase, encoded by SP_0991; located in cytoplasm
4. S-ribosyl-L-homocysteine => L-homocysteine + 4,5-dihydroxy-2,3-pentanedione (EC 4.4.1.21; RIBOSYLHOMOCYSTEINASE-RXN)
   enzyme: S-ribosylhomocysteinase, encoded by SP_0340; located in cytoplasm
5. 4 H+ + 5-methyltetrahydropteroyltri-L-glutamate + L-homocysteine => tetrahydropteroyl tri-L-glutamate + L-methionine (EC 2.1.1.14; HOMOCYSMET-RXN)
   enzyme: 5-methyltetrahydropteroyltriglutamate--homocysteine S-methyltransferase, encoded by SP_0585; located in cytoplasm

Genes (4): SP_0762, SP_0991, SP_0340, SP_0585
